Regulon: Cagra.0050s0135 targets
Species: Capsella grandiflora
Database: PlantRegMap
Method: promoter motif matches that lie in conserved elements or pass the FunTFBS conservation filter

Targets with a functional binding site (FunTFBS) (18):
Cagra.1642s0047, Cagra.2848s0038, Cagra.0228s0013, Cagra.7865s0011, Cagra.2418s0022, Cagra.8415s0002, Cagra.0154s0032, Cagra.0551s0060, Cagra.0578s0045, Cagra.1648s0001, Cagra.7354s0004, Cagra.9501s0004, Cagra.0562s0025, Cagra.7993s0010, Cagra.0891s0087, Cagra.1912s0013, Cagra.4395s0190, Cagra.23907s0013

Targets with a motif in a conserved element (99):
Cagra.0050s0134, Cagra.0069s0003, Cagra.0083s0006, Cagra.0114s0056, Cagra.0301s0040, Cagra.0316s0078, Cagra.0380s0089, Cagra.0483s0046, Cagra.0495s0070, Cagra.0534s0009, Cagra.0551s0056, Cagra.0569s0030, Cagra.0569s0031, Cagra.0612s0038, Cagra.0612s0043, Cagra.0612s0049, Cagra.0635s0023, Cagra.0639s0001, Cagra.0664s0082, Cagra.0666s0037, Cagra.0716s0048, Cagra.0751s0033, Cagra.0799s0024, Cagra.0824s0042, Cagra.0834s0017,
Cagra.0834s0025, Cagra.0891s0071, Cagra.0909s0015, Cagra.0917s0066, Cagra.0922s0002, Cagra.0993s0082, Cagra.1013s0030, Cagra.1062s0005, Cagra.10702s0008, Cagra.11928s0001, Cagra.1226s0016, Cagra.1226s0071, Cagra.1305s0028, Cagra.1317s0016, Cagra.13389s0009, Cagra.1365s0086, Cagra.1383s0008, Cagra.1475s0003, Cagra.1508s0037, Cagra.1561s0002, Cagra.1642s0096, Cagra.1671s0368, Cagra.1707s0009, Cagra.1725s0035, Cagra.1725s0126,
Cagra.1772s0021, Cagra.17899s0002, Cagra.1822s0078, Cagra.1838s0003, Cagra.1841s0002, Cagra.1884s0004, Cagra.1934s0001, Cagra.1952s0017, Cagra.1968s0095, Cagra.2063s0001, Cagra.2097s0023, Cagra.2175s0018, Cagra.2175s0019, Cagra.2236s0007, Cagra.2238s0083, Cagra.2240s0032, Cagra.2261s0012, Cagra.2374s0052, Cagra.2374s0053, Cagra.2481s0007, Cagra.2527s0004, Cagra.2848s0023, Cagra.2961s0009, Cagra.3060s0006, Cagra.3086s0002,
Cagra.3166s0068, Cagra.3356s0092, Cagra.3467s0027, Cagra.3542s0006, Cagra.4084s0002, Cagra.4290s0019, Cagra.4395s0163, Cagra.4396s0012, Cagra.4396s0036, Cagra.4431s0004, Cagra.4909s0040, Cagra.5323s0018, Cagra.5742s0014, Cagra.6066s0005, Cagra.6133s0028, Cagra.6206s0002, Cagra.6369s0005, Cagra.6745s0008, Cagra.6748s0006, Cagra.6891s0004, Cagra.6942s0023, Cagra.7393s0015, Cagra.8367s0003, Cagra.9801s0022
